D-alanine biosynthesis in Streptomyces kanamyceticus

Class: Amino-acid biosynthesis. Proteins placed by automatic annotation (unreviewed entries).

Sub-pathway: D-alanine from L-alanine
Step 1 of 1: alanine racemase (EC 5.1.1.1). Genes: alr (CP970_17145, A0A5J6GD63)
  L-alanine = D-alanine [RHEA:20249]
